Fatty acid biosynthesis (odd-chain) in Homo sapiens
Subsystem of ecHepG2_batch (ecModels, ecHepG2), a genome-scale metabolic model of Homo sapiens. It holds 29 reactions and 1 gene.

- [ACP] [cytosol] + propanoyl-CoA [cytosol] + 6.6138e-11 prot_P49327 [extracellular] -> CoA [cytosol] + propanoyl-[ACP] [cytosol]. (No1), encoded by FASN.
- malonyl-[ACP] [cytosol] + propanoyl-[ACP] [cytosol] + 6.6138e-11 prot_P49327 [extracellular] -> [ACP] [cytosol] + 3-oxopentanoyl-[ACP] [cytosol] + CO2 [cytosol]. (No1), encoded by FASN.
- 3-oxopentanoyl-[ACP] [cytosol] + H+ [cytosol] + NADPH [cytosol] + 8.0585e-07 prot_P49327 [extracellular] -> 3-hydroxypentanoyl-[ACP] [cytosol] + NADP+ [cytosol]. (No1), encoded by FASN.
- 3-hydroxypentanoyl-[ACP] [cytosol] + 6.6138e-11 prot_P49327 [extracellular] -> (2E)-pentenoyl-[ACP] [cytosol] + H2O [cytosol]. (No1), encoded by FASN.
- (2E)-pentenoyl-[ACP] [cytosol] + H+ [cytosol] + NADPH [cytosol] + 8.0585e-07 prot_P49327 [extracellular] -> NADP+ [cytosol] + pentanoyl-[ACP] [cytosol]. (No1), encoded by FASN.
- malonyl-[ACP] [cytosol] + pentanoyl-[ACP] [cytosol] + 6.6138e-11 prot_P49327 [extracellular] -> [ACP] [cytosol] + 3-oxoheptanoyl-[ACP] [cytosol] + CO2 [cytosol]. (No1), encoded by FASN.
- 3-oxoheptanoyl-[ACP] [cytosol] + H+ [cytosol] + NADPH [cytosol] + 8.0585e-07 prot_P49327 [extracellular] -> 3-hydroxyheptanoyl-[ACP] [cytosol] + NADP+ [cytosol]. (No1), encoded by FASN.
- 3-hydroxyheptanoyl-[ACP] [cytosol] + 6.6138e-11 prot_P49327 [extracellular] -> (2E)-heptenoyl-[ACP] [cytosol] + H2O [cytosol]. (No1), encoded by FASN.
- (2E)-heptenoyl-[ACP] [cytosol] + H+ [cytosol] + NADPH [cytosol] + 8.0585e-07 prot_P49327 [extracellular] -> heptanoyl-[ACP] [cytosol] + NADP+ [cytosol]. (No1), encoded by FASN.
- heptanoyl-[ACP] [cytosol] + malonyl-[ACP] [cytosol] + 6.6138e-11 prot_P49327 [extracellular] -> [ACP] [cytosol] + 3-oxononanoyl-[ACP] [cytosol] + CO2 [cytosol]. (No1), encoded by FASN.
- 3-oxononanoyl-[ACP] [cytosol] + H+ [cytosol] + NADPH [cytosol] + 8.0585e-07 prot_P49327 [extracellular] -> 3-hydroxynonanoyl-[ACP] [cytosol] + NADP+ [cytosol]. (No1), encoded by FASN.
- 3-hydroxynonanoyl-[ACP] [cytosol] + 6.6138e-11 prot_P49327 [extracellular] -> (2E)-nonenoyl-[ACP] [cytosol] + H2O [cytosol]. (No1), encoded by FASN.
- (2E)-nonenoyl-[ACP] [cytosol] + H+ [cytosol] + NADPH [cytosol] + 8.0585e-07 prot_P49327 [extracellular] -> NADP+ [cytosol] + nonanoyl-[ACP] [cytosol]. (No1), encoded by FASN.
- malonyl-[ACP] [cytosol] + nonanoyl-[ACP] [cytosol] + 6.6138e-11 prot_P49327 [extracellular] -> [ACP] [cytosol] + 3-oxoundecanoyl-[ACP] [cytosol] + CO2 [cytosol]. (No1), encoded by FASN.
- 3-oxoundecanoyl-[ACP] [cytosol] + H+ [cytosol] + NADPH [cytosol] + 8.0585e-07 prot_P49327 [extracellular] -> 3-hydroxyundecanoyl-[ACP] [cytosol] + NADP+ [cytosol]. (No1), encoded by FASN.
- 3-hydroxyundecanoyl-[ACP] [cytosol] + 6.6138e-11 prot_P49327 [extracellular] -> (2E)-undecenoyl-[ACP] [cytosol] + H2O [cytosol]. (No1), encoded by FASN.
- (2E)-undecenoyl-[ACP] [cytosol] + H+ [cytosol] + NADPH [cytosol] + 8.0585e-07 prot_P49327 [extracellular] -> NADP+ [cytosol] + undecanoyl-[ACP] [cytosol]. (No1), encoded by FASN.
- malonyl-[ACP] [cytosol] + undecanoyl-[ACP] [cytosol] + 6.6138e-11 prot_P49327 [extracellular] -> [ACP] [cytosol] + 3-oxotridecanoyl-[ACP] [cytosol] + CO2 [cytosol]. (No1), encoded by FASN.
- 3-oxotridecanoyl-[ACP] [cytosol] + H+ [cytosol] + NADPH [cytosol] + 8.0585e-07 prot_P49327 [extracellular] -> 3-hydroxytridecanoyl-[ACP] [cytosol] + NADP+ [cytosol]. (No1), encoded by FASN.
- 3-hydroxytridecanoyl-[ACP] [cytosol] + 6.6138e-11 prot_P49327 [extracellular] -> (2E)-tridecenoyl-[ACP] [cytosol] + H2O [cytosol]. (No1), encoded by FASN.
- (2E)-tridecenoyl-[ACP] [cytosol] + H+ [cytosol] + NADPH [cytosol] + 8.0585e-07 prot_P49327 [extracellular] -> NADP+ [cytosol] + tridecanoyl-[ACP] [cytosol]. (No1), encoded by FASN.
- malonyl-[ACP] [cytosol] + tridecanoyl-[ACP] [cytosol] + 6.6138e-11 prot_P49327 [extracellular] -> [ACP] [cytosol] + 3-oxopentadecanoyl-[ACP] [cytosol] + CO2 [cytosol]. (No1), encoded by FASN.
- 3-oxopentadecanoyl-[ACP] [cytosol] + H+ [cytosol] + NADPH [cytosol] + 8.0585e-07 prot_P49327 [extracellular] -> 3-hydroxypentadecanoyl-[ACP] [cytosol] + NADP+ [cytosol]. (No1), encoded by FASN.
- 3-hydroxypentadecanoyl-[ACP] [cytosol] + 6.6138e-11 prot_P49327 [extracellular] -> (2E)-pentadecenoyl-[ACP] [cytosol] + H2O [cytosol]. (No1), encoded by FASN.
- (2E)-pentadecenoyl-[ACP] [cytosol] + H+ [cytosol] + NADPH [cytosol] + 8.0585e-07 prot_P49327 [extracellular] -> NADP+ [cytosol] + pentadecanoyl-[ACP] [cytosol]. (No1), encoded by FASN.
- malonyl-[ACP] [cytosol] + pentadecanoyl-[ACP] [cytosol] + 6.6138e-11 prot_P49327 [extracellular] -> [ACP] [cytosol] + 3-oxoheptadecanoyl-[ACP] [cytosol] + CO2 [cytosol]. (No1), encoded by FASN.
- 3-oxoheptadecanoyl-[ACP] [cytosol] + H+ [cytosol] + NADPH [cytosol] + 8.0585e-07 prot_P49327 [extracellular] -> 3-hydroxyheptadecanoyl-[ACP] [cytosol] + NADP+ [cytosol]. (No1), encoded by FASN.
- 3-hydroxyheptadecanoyl-[ACP] [cytosol] + 6.6138e-11 prot_P49327 [extracellular] -> (2E)-heptadecenoyl-[ACP] [cytosol] + H2O [cytosol]. (No1), encoded by FASN.
- (2E)-heptadecenoyl-[ACP] [cytosol] + H+ [cytosol] + NADPH [cytosol] + 8.0585e-07 prot_P49327 [extracellular] -> heptadecanoyl-[ACP] [cytosol] + NADP+ [cytosol]. (No1), encoded by FASN.